MapMan bin: Cytoskeleton organisation > microtubular network > alpha-beta-Tubulin heterodimer > component alpha-Tubulin
Species: Aquilegia oxysepala
Database: MapMan bin assignment (PLAZA 5.0)
Identifier: 20.1.1.1
Parent bin: Cytoskeleton organisation > microtubular network > alpha-beta-Tubulin heterodimer

Genes assigned to this bin (6):
Aqoxy6G01498, Aqoxy3G03335, Aqoxy2G00521, Aqoxy3G00696, Aqoxy1G00465, Aqoxy3G00676
